A KEGG organism pathway
Organism: Leifsonia shinshuensis (Prokaryotes > Bacteria > Actinomycetota > Leifsonia)
Derived from the reference map by orthology, which does not show that the pathway is active here.

[Reaction sequence 1]
1. L-Glutamate => 4-Aminobutanoate. L-Glutamate <=> 4-Aminobutanoate + CO2 (R00261, EC 4.1.1.15). Catalysed by glutamate decarboxylase: F1C12_00525, F1C12_15355.
2. 4-Aminobutanoate <=> Succinate semialdehyde. 4-Aminobutanoate + 2-Oxoglutarate <=> Succinate semialdehyde + L-Glutamate (R01648, EC 2.6.1.19). Catalysed by 4-aminobutyrate aminotransferase / (S)-3-amino-2-methylpropionate transaminase / 5-aminovalerate transaminase: gabT (F1C12_02995), F1C12_03025, gabT (F1C12_10275).
3. Succinate semialdehyde => Succinate. Succinate semialdehyde + NAD+ + H2O <=> Succinate + NADH + H+ (R00713, EC 1.2.1.16). Catalysed by succinate-semialdehyde dehydrogenase / glutarate-semialdehyde dehydrogenase: F1C12_07095, F1C12_08445, F1C12_09585, F1C12_09765, F1C12_10270. Alternatively: Succinate semialdehyde + NADP+ + H2O <=> Succinate + NADPH + H+ (R00714, EC 1.2.1.16, 1.2.1.79). Catalysed by succinate-semialdehyde dehydrogenase / glutarate-semialdehyde dehydrogenase: F1C12_07095, F1C12_08445, F1C12_09585, F1C12_09765, F1C12_10270.

[Further reactions]
  Acetyl-CoA <=> Acetoacetyl-CoA. 2 Acetyl-CoA <=> CoA + Acetoacetyl-CoA (R00238, EC 2.3.1.9). Catalysed by acetyl-CoA C-acetyltransferase: F1C12_11435, F1C12_13685, F1C12_19105.
  Acetoacetate <=> (R)-3-Hydroxybutanoate. (R)-3-Hydroxybutanoate + NAD+ <=> Acetoacetate + NADH + H+ (R01361, EC 1.1.1.30). Catalysed by 3-hydroxybutyrate dehydrogenase: F1C12_10680, F1C12_16955.
  Acetoacetate <=> Acetoacetyl-CoA. Succinyl-CoA + Acetoacetate <=> Succinate + Acetoacetyl-CoA (R00410, EC 2.8.3.5). Catalysed by 3-oxoacid CoA-transferase subunit A: F1C12_00830, F1C12_10685, F1C12_11445; 3-oxoacid CoA-transferase subunit B: F1C12_00835, F1C12_10690, F1C12_11440.
  Succinate <=> Fumarate. Quinone + Succinate <=> Hydroquinone + Fumarate (R02164, EC 1.3.5.1). Catalysed by succinate dehydrogenase flavoprotein subunit: F1C12_08300; succinate dehydrogenase iron-sulfur subunit: F1C12_08305; succinate dehydrogenase cytochrome b subunit: sdhC (F1C12_08290); succinate dehydrogenase membrane anchor subunit: F1C12_08295.
  Pyruvate => (S)-2-Acetolactate. (S)-2-Acetolactate + CO2 <=> 2 Pyruvate (R00226, EC 2.2.1.6). Catalysed by acetolactate synthase I/II/III large subunit: F1C12_05180, F1C12_17085, F1C12_17515, F1C12_20455; acetolactate synthase I/III small subunit: ilvN (F1C12_05175).
  Diacetyl => (S)-Acetoin. Diacetyl + NADH + H+ <=> (S)-Acetoin + NAD+ (R09078, EC 1.1.1.304). Catalysed by meso-butanediol dehydrogenase / (S,S)-butanediol dehydrogenase / diacetyl reductase: F1C12_09800, F1C12_09925.
  (S)-Acetoin <=> (S,S)-Butane-2,3-diol. (S,S)-Butane-2,3-diol + NAD+ <=> (S)-Acetoin + NADH + H+ (R03707, EC 1.1.1.76). Catalysed by meso-butanediol dehydrogenase / (S,S)-butanediol dehydrogenase / diacetyl reductase: F1C12_09800, F1C12_09925.
  Crotonoyl-CoA <=> (S)-3-Hydroxybutanoyl-CoA. (S)-3-Hydroxybutanoyl-CoA <=> Crotonoyl-CoA + H2O (R03026, EC 4.2.1.150). Catalysed by short-chain-enoyl-CoA hydratase: F1C12_20595.
  (S)-3-Hydroxybutanoyl-CoA <=> Acetoacetyl-CoA. (S)-3-Hydroxybutanoyl-CoA + NADP+ <=> Acetoacetyl-CoA + NADPH + H+ (R01976, EC 1.1.1.157). Catalysed by 3-hydroxybutyryl-CoA dehydrogenase: F1C12_20590.
  meso-2,3-Butanediol <=> (R)-Acetoin. meso-2,3-Butanediol + NAD+ <=> (R)-Acetoin + NADH + H+ (R10505, EC 1.1.1.-). Catalysed by meso-butanediol dehydrogenase / (S,S)-butanediol dehydrogenase / diacetyl reductase: F1C12_09800, F1C12_09925.

[Compounds on the reference map, across all species]
Pyruvate; Acetyl-CoA; L-Glutamate; 2-Oxoglutarate; Succinate; Succinyl-CoA; Fumarate; Methanol; Butanoyl-CoA; Acetoacetate; Acetone; Succinate semialdehyde; Butanoic acid; Acetoacetyl-CoA; 4-Aminobutanoate; (S)-3-Hydroxy-3-methylglutaryl-CoA; (R)-Malate; Diacetyl; (R)-Acetoin; Crotonoyl-CoA; 4-Hydroxybutanoic acid; (R)-3-Hydroxybutanoate; (S)-3-Hydroxybutanoyl-CoA; Maleic acid; Butanal; (S)-Acetoin; Propan-2-ol; Vinylacetyl-CoA; Glutaconyl-1-CoA; Butanoylphosphate; 2-Hydroxyglutarate; (R,R)-Butane-2,3-diol; (S,S)-Butane-2,3-diol; 2-Hydroxyglutaryl-CoA; (R)-3-Hydroxybutanoyl-CoA; (R)-3-((R)-3-Hydroxybutanoyloxy)butanoate; (S)-2-Acetolactate; 1-Butanol; Poly-beta-hydroxybutyrate; 3-Butynoate; 3-Butyn-1-al; 3-Butyn-1-ol; 4-Hydroxybutyryl-CoA; Methyl acetate; meso-2,3-Butanediol; Propane; Butane

The pathway described above: Butanoate metabolism - Leifsonia shinshuensis
KEGG pathway lse00650
Class: Metabolism > Carbohydrate metabolism

[Modules complete in this genome]
  GABA (gamma-Aminobutyrate) shunt (M00027)

[Related pathways]
  Glycolysis / Gluconeogenesis; Citrate cycle (TCA cycle); Alanine, aspartate and glutamate metabolism; Arginine and proline metabolism; Pyruvate metabolism; Vitamin B6 metabolism
